One subsystem of EMBL GEMs Methylomonas koyamae R 45383, a genome-scale metabolic model of Methylomonas koyamae R 45383: 7 reactions and 9 genes.
The model file names no subsystems; reactions are grouped by the subsystem or pathway that their identifiers have in BiGG, VMH, KEGG or MetaCyc, so a group may be only a fragment of its pathway.

reaction | equation | compartment | EC | gene rule | PMID
Acetate kinase | Acetate + ATP <=> Acetyl phosphate + ADP | cytosol | 2.7.2.15 | WP_064026107.1 or WP_064028008.1 | -
Phosphotransacetylase | Acetyl-CoA + Phosphate <=> Acetyl phosphate + CoA | cytosol | 2.3.1.8 | WP_064028010.1 | -
Acetyl-CoA synthetase | Acetate + ATP + CoA => Acetyl-CoA + AMP + Diphosphate | cytosol | 6.2.1.1 | WP_064031806.1 | -
Oxaloacetate decarboxylase | H+ + Oxaloacetate => CO2 + Pyruvate | cytosol | 4.1.1.3 | WP_064023864.1 or WP_064024293.1 | -
Pyruvate synthase | CoA + 2 Flavodoxin semi oxidized + Pyruvate => Acetyl-CoA + CO2 + 2 Flavodoxin reduced + H+ | cytosol | - | WP_064030678.1 | -
Alcohol dehydrogenase  reverse rxn  acetaldehyde   ethanol | Acetaldehyde + H+ + NADH => Ethanol + NAD+ | cytosol | 1.1.1.71 | WP_064023859.1 or WP_064030901.1 | -
Alcohol dehydrogenase (ethanol) | Ethanol + NAD+ <=> Acetaldehyde + H+ + NADH | cytosol | 1.1.1.71 | WP_064023859.1 or WP_064030901.1 | -

Genes: WP_064026107.1, WP_064028008.1, WP_064031806.1, WP_064023859.1, WP_064030901.1, WP_064023864.1, WP_064024293.1, WP_064030678.1, WP_064028010.1

Subsystem: Pyruvate metabolism